Lysine metabolism in Pseudorhodoplanes sinuspersici RIPI110
Subsystem of EMBL GEMs Pseudorhodoplanes sinuspersici RIPI110, a genome-scale metabolic model of Pseudorhodoplanes sinuspersici RIPI110. It holds 6 reactions and 4 genes.
The model file names no subsystems; reactions are grouped by the subsystem or pathway that their identifiers have in BiGG, VMH, KEGG or MetaCyc, so a group may be only a fragment of its pathway.

- L-Lysine + O2 -> CO2 + H+ + H2O + 5-Aminopentanamide in the cytosol. Lysine oxygenase (EC 1.13.12.2), no gene assigned.
- H2O + 5-Aminopentanamide -> 5-Aminopentanoate + Ammonia in the cytosol. APENTAMAH (EC 3.5.1.30), no gene assigned.
- 2-Oxoglutarate + 5-Aminopentanoate <-> L-Glutamate + 5-Oxopentanoate in the cytosol. 5-aminopentanoate:2-oxoglutarate aminotransferase (EC 2.6.1.48), no gene assigned.
- H2O + NAD+ + 5-Oxopentanoate -> 2 H+ + NADH + Glutarate in the cytosol. Glutarate-semialdehyde:NAD+ oxidoreductase (EC 1.2.1.20), encoded by WP_086087487.1 or WP_086090523.1.
- ATP + CoA + Glutarate -> ADP + Phosphate + Glutaryl-CoA in the cytosol. Glutaryl-CoA synthetase (EC 6.2.1.6), encoded by WP_086087349.1.
- FAD + H+ + Glutaryl-CoA -> Crotonoyl-CoA + CO2 + FADH2 in the cytosol. Glutaryl-CoA dehydrogenase (citosol) (EC 1.3.99.7), encoded by WP_086087161.1.